Chromatin organisation > post-translational histone modification > histone arginine methylation > TDRD3-TOP3B methyl-arginine reader complex > reader component TDRD3
Fragaria vesca, MapMan bin assignment (PLAZA 5.0)

Identifier: 12.3.4.3.1
Parent bin: Chromatin organisation > post-translational histone modification > histone arginine methylation > TDRD3-TOP3B methyl-arginine reader complex

Genes assigned to this bin (1):
- FvH4_1g04220
